Organism: Alloalcanivorax dieselolei B5. Proteins placed by automatic annotation (unreviewed entries).

Sub-pathway: lipid IV(A) from (3R)-3-hydroxytetradecanoyl-[acyl-carrier-protein] and UDP-N-acetyl-alpha-D-glucosamine
Step 1 of 6: acyl-[acyl-carrier-protein]--UDP-N-acetylglucosamine O-acyltransferase (EC 2.3.1.129). Genes: lpxA (B5T_01933, K0CCD2)
  a (3R)-hydroxyacyl-[ACP] + UDP-N-acetyl-alpha-D-glucosamine = a UDP-3-O-[(3R)-3-hydroxyacyl]-N-acetyl-alpha-D-glucosamine + holo-[ACP] [RHEA:67812]
Step 2 of 6: UDP-3-O-acyl-N-acetylglucosamine deacetylase (EC 3.5.1.108). Genes: lpxC (B5T_03482, K0CDR7)
  a UDP-3-O-[(3R)-3-hydroxyacyl]-N-acetyl-alpha-D-glucosamine + H2O = a UDP-3-O-[(3R)-3-hydroxyacyl]-alpha-D-glucosamine + acetate [RHEA:67816]
Step 4 of 6: UDP-2,3-diacylglucosamine diphosphatase (EC 3.6.1.54). Genes: lpxH (B5T_02391, K0CEA7)
  UDP-2-N,3-O-bis[(3R)-3-hydroxytetradecanoyl]-alpha-D-glucosamine + H2O = 2-N,3-O-bis[(3R)-3-hydroxytetradecanoyl]-alpha-D-glucosaminyl 1-phosphate + UMP + 2 H(+) [RHEA:25213]
Step 6 of 6: tetraacyldisaccharide 4'-kinase (EC 2.7.1.130). Genes: lpxK (B5T_02811, K0CBZ3)
  a lipid A disaccharide + ATP = a lipid IVA + ADP + H(+) [RHEA:67840]

Pathway: lipid IV(A) biosynthesis (glycolipid biosynthesis) in Alloalcanivorax dieselolei B5.
